Tetrahydrofolate biosynthesis in Hirondellea gigas

Class: Cofactor biosynthesis. Proteins placed by automatic annotation (unreviewed entries).

Sub-pathway: 7,8-dihydrofolate from 2-amino-4-hydroxy-6-hydroxymethyl-7,8-dihydropteridine diphosphate and 4-aminobenzoate
Step 1 of 2: dihydropteroate synthase (EC 2.5.1.15); 2-amino-4-hydroxy-6-hydroxymethyldihydropteridine diphosphokinase (EC 2.7.6.3). Genes: A0A6A7GBZ0
  (7,8-dihydropterin-6-yl)methyl diphosphate + 4-aminobenzoate = 7,8-dihydropteroate + diphosphate [RHEA:19949]
  6-hydroxymethyl-7,8-dihydropterin + ATP = (7,8-dihydropterin-6-yl)methyl diphosphate + AMP + H(+) [RHEA:11412]

Sub-pathway: 5,6,7,8-tetrahydrofolate from 7,8-dihydrofolate
Step 1 of 1: dihydrofolate reductase (EC 1.5.1.3). Genes: A0A2P2I0L3
  (6S)-5,6,7,8-tetrahydrofolate + NADP(+) = 7,8-dihydrofolate + NADPH + H(+) [RHEA:15009]
Step 1 of 1: dihydrofolate reductase (EC 1.5.1.3); thymidylate synthase (EC 2.1.1.45). Genes: A0A2P2I903, A0A6A7G163
  (6S)-5,6,7,8-tetrahydrofolate + NADP(+) = 7,8-dihydrofolate + NADPH + H(+) [RHEA:15009]
  dUMP + (6R)-5,10-methylene-5,6,7,8-tetrahydrofolate = 7,8-dihydrofolate + dTMP [RHEA:12104]
